AGORA2 Pseudoramibacter alactolyticus ATCC 23263: Ubiquinone and other terpenoid-quinone biosynthesis
Organism: Pseudoramibacter alactolyticus ATCC 23263
5 reactions and 3 genes.
Reactions are grouped by the subsystem they have in other AGORA2 strains.

- 2-Demethylmenaquinone 8 + S-Adenosyl-L-methionine ⇌ S-Adenosyl-L-homocysteine + H+ + Menaquinone 8 in the cytoplasm. S-adenosylmethione:2-demthylmenaquinone methyltransferase (menaquinone 8), encoded by 887929.3.2018.peg.
- 1,4-Dihydroxy-2-naphthoate + Phytyl diphosphate ⇌ CO2 + Demethylphylloquinone + H+ + Diphosphate in the cytoplasm. 1,4-dihydroxy-2-naphthoate octaprenyltransferase (EC 2.5.1.74), encoded by g.3589.peg.1396.
- 1,4-Dihydroxy-2-naphthoate + H+ + all-trans-Octaprenyl diphosphate → 2-Demethylmenaquinol 8 + CO2 + Diphosphate in the cytoplasm. 1,4-dihydroxy-2-naphthoate octaprenyltransferase (EC 2.5.1.74), encoded by g.3589.peg.1396.
- 2-Demethylmenaquinol 8 + S-Adenosyl-L-methionine → S-Adenosyl-L-homocysteine + H+ + Menaquinol 8 in the cytoplasm. S-adenosylmethione:2-demthylmenaquinole methyltransferase (menaquinone 8) (EC 2.1.1.163), encoded by 887929.3.peg.2018.
- 2-Octaprenyl-6-methoxy-1,4-benzoquinol + S-Adenosyl-L-methionine → 2-Octaprenyl-3-methyl-6-methoxy- 1,4-benzoquinol + S-Adenosyl-L-homocysteine + H+ in the cytoplasm. 2-Octaprenyl-6-methoxy-benzoquinol methylase (EC 2.1.1.201), encoded by 887929.3.peg.2018.